Organism: Sporomusa termitida DSM 4440, genome GCF_007641255.1 (Negativicutes); 1 of 2 orthologous groups of one pathway present.

- AdhE, Succinate-semialdehyde dehydrogenase (COG1012; EC 1.2.1.16): SPTER_RS00645 (WP_144348590.1, 472 aa), SPTER_RS01365 (WP_144348719.1, 543 aa), SPTER_RS15330 (WP_211367295.1, 541 aa), SPTER_RS19020 (WP_144351834.1, 493 aa), SPTER_RS19100 (WP_144351849.1, 499 aa), SPTER_RS20025 (WP_144352017.1, 493 aa), SPTER_RS22755 (WP_144352475.1, 482 aa)
  (1) succinate semialdehyde + NADP(+) + H2O = succinate + NADPH + 2 H(+). (2) succinate semialdehyde + NAD(+) + H2O = succinate + NADH + 2 H(+)
Not found in this genome: PutA (COG0506)

Pathway or system: Proline degradation.
